Carbohydrate-active enzymes of one genome, by CAZy family (locus or protein name [GenBank protein]).
Glycoside Hydrolases (GH) in 35 proteins; GlycosylTransferases (GT) in 23 proteins; Polysaccharide Lyases (PL) in 1 proteins; Carbohydrate Esterases (CE) in 5 proteins; Auxiliary Activitys (AA) in 2 proteins; Carbohydrate-Binding Modules (CBM) in 19 proteins

GH1
  GTF71_06425 [QJS85110.1]
GH2
  GTF71_02715 [QJS84425.1]
GH3
  GTF71_10500 (NagZ) [QJS85869.1]
GH4
  GTF71_07720 [QJS85352.1]
GH9
  GTF71_10875 [QJS85938.1]
GH13
  GTF71_09480 (TreC) [QJS85678.1]
  GTF71_17520 [QJS87225.1]
  GTF71_14565 [QJS86704.1]
GH18+CBM5
  GTF71_13575 [QJS86515.1]
  GTF71_08720 [QJS86454.1]
GH19+CBM5
  GTF71_10135 [QJS85802.1]
GH20
  GTF71_10885 [QJS85940.1]
  GTF71_03245 [QJS84525.1]
GH23
  GTF71_10465 (SltY) [QJS85862.1]
  GTF71_11685 (MltC) [QJS86084.1]
  GTF71_09680 (MltF) [QJS85717.1]
GH23+CBM50+CBM50+CBM50
  GTF71_03155 [QJS84508.1]
GH32
  GTF71_16615 [QJS87056.1]
GH36
  GTF71_05780 (fragment) [QJS86424.1]
  GTF71_05785 (fragment) [QJS84988.1]
GH73
  GTF71_03370 (FlgJ) [QJS84550.1]
GH77
  GTF71_13515 (MalQ) [QJS86503.1]
GH94
  GTF71_10890 [QJS85941.1]
GH102
  GTF71_02805 (MltA) [QJS84442.1]
GH103
  GTF71_04550 [QJS84755.1]
GH186
  GTF71_07700 [QJS85348.1]
GHnc
  GTF71_14580 [QJS86707.1]
  GTF71_07060 [QJS85227.1]
  GTF71_04255 (MltG) [QJS84700.1]
  GTF71_09295 [QJS85648.1]
GT1
  GTF71_01995 [QJS84291.1]
GT2
  GTF71_12920 [QJS86279.1]
  GTF71_07705 (MdoH) [QJS85349.1]
GT4
  GTF71_12765 [QJS86251.1]
  GTF71_09400 [QJS86460.1]
  GTF71_09425 [QJS85671.1]
GT4+CE4
  GTF71_12850 [QJS86265.1]
GT5
  GTF71_05605 (GlgA) [QJS84954.1]
GT9
  GTF71_12865 (WaaF) [QJS86268.1]
  GTF71_12915 [QJS86278.1]
  GTF71_12925 [QJS86280.1]
GT19
  GTF71_03110 (LpxB) [QJS84499.1]
GT26
  GTF71_09390 [QJS85665.1]
GT28
  GTF71_02405 (MurG) [QJS84368.1]
GT30
  GTF71_12880 [QJS86271.1]
GT32
  GTF71_12875 [QJS86270.1]
GT35
  GTF71_13510 [QJS86502.1]
GT51
  GTF71_10940 (MrcB) [QJS85950.1]
  GTF71_01260 [QJS84159.1]
GT119
  GTF71_02400 (FtsW) [QJS84367.1]
  GTF71_09290 (MrdB) [QJS85647.1]
GT121
  GTF71_12860 [QJS86267.1]
GTnc
  GTF71_12870 (fragment) [QJS86269.1]
PLnc
  GTF71_09380 [QJS85663.1]
CE4+CBM12+CBM12
  GTF71_07740 (CoD) [QJS85356.1]
CE9
  GTF71_09085 (NagA) [QJS85606.1]
  GTF71_05360 (NagA) [QJS84908.1]
CE11
  GTF71_02430 (LpxC) [QJS84373.1]
AA10+CBM5
  GTF71_14070 [QJS86607.1]
AA10+CBM73
  GTF71_17315 (GbpA) [QJS87187.1]
CBM5+CBM73+GH18
  GTF71_04565 [QJS84758.1]
CBM5+GH18
  GTF71_16810 [QJS87093.1]
CBM40+GH33+CBMnc+GH33
  GTF71_05355 [QJS84907.1]
CBM48+GH13
  GTF71_13520 (GlgB) [QJS86504.1]
  GTF71_18300 (GlgX) [QJS87372.1]
CBM50
  GTF71_11430 [QJS86036.1]
  GTF71_13795 [QJS86557.1]
  GTF71_11280 (NlpD) [QJS86008.1]
  GTF71_00170 [QJS83963.1]
CBM50+CBM50+CBM50
  GTF71_12290 [QJS86177.1]

Together, these records describe Vibrio cholerae O1 biovar El Tor P27459.